# Glycosaminoglycan degradation - Peromyscus maniculatus bairdii (prairie deer mouse)
KEGG pathway pmav00531
Organism: Peromyscus maniculatus bairdii (prairie deer mouse) (Eukaryotes > Animals > Mammals > Rodents)
Derived from the reference map by orthology, which does not show that the pathway is active here.
Only part of this genome's gene assignments is listed here.
Class: Metabolism > Glycan biosynthesis and metabolism

[Keratan sulfate degradation (module M00079, complete in this genome)]
Step 1: Keratan sulfate => (Gal)2 (GlcNAc)2 (S)3. Reaction R07805.
Step 2: (Gal)2 (GlcNAc)2 (S)3 => (Gal)2 (GlcNAc)2 (S)2. G01945 + H2O <=> G01977 + Sulfate (R07806, EC 3.1.6.4). Catalysed by N-acetylgalactosamine-6-sulfatase: Galns (102926644).
Step 3: (Gal)2 (GlcNAc)2 (S)2 => (Gal)1 (GlcNAc)2 (S)2. G01977 + H2O <=> G13073 + D-Galactose (R07807, EC 3.2.1.23). Catalysed by beta-galactosidase: Glb1 (102923351).
Step 4: (Gal)1 (GlcNAc)2 (S)2 => (Gal)1 (GlcNAc)2 (S)1. G13073 + H2O <=> G13074 + Sulfate (R07808, EC 3.1.6.14). Catalysed by N-acetylglucosamine-6-sulfatase: Gns (102913666).
Step 5: (Gal)1 (GlcNAc)2 (S)1 => (Gal)1 (GlcNAc)1 (S)1. G13074 + H2O <=> G01391 + N-Acetyl-D-glucosamine (R07809, EC 3.2.1.52). Catalysed by hexosaminidase: Hexa (102924069).
- Alternative to steps 4-5: (Gal)1 (GlcNAc)2 (S)2 => (Gal)1 (GlcNAc)1 (S)1. G13073 + H2O <=> G01391 + N-Acetyl-D-glucosamine 6-sulfate (R07810, EC 3.2.1.52). Catalysed by hexosaminidase: Hexa.

[Dermatan sulfate degradation (module M00076, complete in this genome)]
Step 1: Dermatan sulfate => (GalNAc)2 (GlcA)1 (LIdoA)1 (S)3. Reaction R07820.
Step 2: (GalNAc)2 (GlcA)1 (LIdoA)1 (S)3 => (GalNAc)2 (GlcA)1 (LIdoA)1 (S)2. G13041 + H2O <=> G13042 + Sulfate (R07821, EC 3.1.6.13). Catalysed by iduronate 2-sulfatase: Ids (102904300).
Step 3: (GalNAc)2 (GlcA)1 (LIdoA)1 (S)2 => (GalNAc)2 (GlcA)1 (S)2. G13042 + H2O <=> G12336 + L-Iduronic acid (R07822, EC 3.2.1.76). Catalysed by L-iduronidase: Idua (102905705).
Step 4: (GalNAc)2 (GlcA)1 (S)2 => (GalNAc)2 (GlcA)1 (S)1. G12336 + H2O <=> G13043 + Sulfate (R07823, EC 3.1.6.12). Catalysed by arylsulfatase B: Arsb (102915784).
Step 5: (GalNAc)2 (GlcA)1 (S)1 => DWA-2. G13043 + H2O <=> DWA-2 + N-Acetylgalactosamine (R07824, EC 3.2.1.35). Catalysed by hyaluronoglucosaminidase: Hyal1 (102903598), Hyal3 (102904431), Hyal2 (102904747), Hyal4 (102918410), 102920571.

[Heparan sulfate degradation (module M00078, partly present)]
Step 1: Heparan sulfate <=> (GlcA)2 (GlcN)1 (GlcNAc)1 (LIdoA)1 (S)4. Heparan sulfate + H2O <=> Heparan sulfate + G13034 (R07811, EC 3.2.1.166, 3.2.1.-). Catalysed by heparanase: Hpse (102913374); heparanase 2: Hpse2 (102922726).
Step 2: (GlcA)2 (GlcN)1 (GlcNAc)1 (LIdoA)1 (S)4 => (GlcA)2 (GlcN)1 (GlcNAc)1 (LIdoA)1 (S)3. G13034 + H2O <=> G13035 + Sulfate (R07812, EC 3.1.6.13). Catalysed by iduronate 2-sulfatase: Ids.
Step 3: (GlcA)2 (GlcN)1 (GlcNAc)1 (LIdoA)1 (S)3 => (GlcA)2 (GlcN)1 (GlcNAc)1 (S)3. G13035 + H2O <=> G13036 + L-Iduronic acid (R07813, EC 3.2.1.76). Catalysed by L-iduronidase: Idua.
Step 4: (GlcA)2 (GlcN)1 (GlcNAc)1 (S)3 => (GlcA)2 (GlcN)1 (GlcNAc)1 (S)2. Reaction R07814.
Step 5: (GlcA)2 (GlcN)1 (GlcNAc)1 (S)2 => (GlcA)2 (GlcNAc)2 (S)2. Acetyl-CoA + G13037 <=> CoA + G13038 (R07815, EC 2.3.1.78). Catalysed by heparan-alpha-glucosaminide N-acetyltransferase: Hgsnat (102916528).
Step 6: (GlcA)2 (GlcNAc)2 (S)2 => (GlcA)2 (GlcNAc)1 (S)2. G13038 + H2O <=> G13039 + N-Acetyl-D-glucosamine (R07816, EC 3.2.1.50). Catalysed by alpha-N-acetylglucosaminidase: Naglu (102902958).
Step 7: (GlcA)2 (GlcNAc)1 (S)2 => (GlcA)2 (GlcNAc)1 (S)1. Reaction R07817.
Step 8: (GlcA)2 (GlcNAc)1 (S)1 => (GlcA)1 (GlcNAc)1 (S)1. G13040 + H2O <=> G09660 + D-Glucuronate (R07818, EC 3.2.1.31). Catalysed by beta-glucuronidase: Gusb (102910716).
Step 9: (GlcA)1 (GlcNAc)1 (S)1 => (GlcA)1 (GlcNAc)1. G09660 + H2O <=> G02632 + Sulfate (R07819, EC 3.1.6.14). Catalysed by N-acetylglucosamine-6-sulfatase: Gns.

[Further reactions]
- (GalNAc)2 (GlcA)1 (S)2 => DWA-2. G12336 + H2O <=> DWA-2 + N-Acetylgalactosamine 4-sulfate (R07825, EC 3.2.1.35). Catalysed by hyaluronoglucosaminidase: Hyal1, Hyal3, Hyal2, Hyal4, 102920571.
- Hyaluronic acid => (GlcA)2 (GlcNAc)2. Hyaluronic acid + H2O <=> Hyaluronic acid + G00526 (R10905, EC 3.2.1.35). Catalysed by hyaluronoglucosaminidase: Hyal1, Hyal3, Hyal2, Hyal4, 102920571.
- (GlcA)2 (GlcNAc)2 => (GlcA)1 (GlcNAc)2. G00526 + H2O <=> G00711 + D-Glucuronate (R10830, EC 3.2.1.31). Catalysed by beta-glucuronidase: Gusb.

[Modules complete in this genome]
- Dermatan sulfate degradation (M00076)
- Chondroitin sulfate degradation (M00077)
- Keratan sulfate degradation (M00079)
